Selenocysteinyl-tRNA(Sec) biosynthesis in Caloramator proteoclasticus DSM 10124

Class: Aminoacyl-tRNA biosynthesis. Proteins placed by automatic annotation (unreviewed entries).

Sub-pathway: L-seryl-tRNA(Sec) from L-serine and tRNA(Sec)
Step 1 of 1: serine--tRNA ligase (EC 6.1.1.11). Genes: serS (SAMN02746091_02442, A0A1M5BBY8)
  tRNA(Ser) + L-serine + ATP = L-seryl-tRNA(Ser) + AMP + diphosphate + H(+) [RHEA:12292]
  tRNA(Sec) + L-serine + ATP = L-seryl-tRNA(Sec) + AMP + diphosphate + H(+) [RHEA:42580]

Sub-pathway: selenocysteinyl-tRNA(Sec) from L-seryl-tRNA(Sec) (bacterial route)
Step 1 of 1: L-seryl-tRNA(Sec) selenium transferase (EC 2.9.1.1). Genes: selA (SAMN02746091_00419, A0A1M4TKI4)
  L-seryl-tRNA(Sec) + selenophosphate + H(+) = L-selenocysteinyl-tRNA(Sec) + phosphate [RHEA:22728]
